Pathway: Amino sugar and nucleotide sugar metabolism - Finegoldia magna
KEGG pathway fma00520
Organism: Finegoldia magna (Prokaryotes > Bacteria > other Bacillota > Finegoldia)
Genes are placed on KEGG's reference pathway by orthology. The organism may not use every step.
Class: Metabolism > Glycan biosynthesis and metabolism

[UDP-MurNAc biosynthesis, Fru-6P => UDP-MurNAc (module M00995, complete in this genome)]
Step 1: D-Fructose 6-phosphate => D-Glucosamine 6-phosphate. L-Glutamine + D-Fructose 6-phosphate <=> L-Glutamate + D-Glucosamine 6-phosphate (R00768, EC 2.6.1.16). Catalysed by glutamine---fructose-6-phosphate transaminase (isomerizing): FMG_1216.
Step 2: D-Glucosamine 6-phosphate <=> alpha-D-Glucosamine 1-phosphate. alpha-D-Glucosamine 1-phosphate <=> D-Glucosamine 6-phosphate (R02060, EC 5.4.2.10). Catalysed by phosphoglucosamine mutase: FMG_1223.
Step 3: alpha-D-Glucosamine 1-phosphate => N-Acetyl-alpha-D-glucosamine 1-phosphate. Acetyl-CoA + alpha-D-Glucosamine 1-phosphate <=> CoA + N-Acetyl-alpha-D-glucosamine 1-phosphate (R05332, EC 2.3.1.157). Catalysed by bifunctional UDP-N-acetylglucosamine pyrophosphorylase / glucosamine-1-phosphate N-acetyltransferase: FMG_0479.
Step 4: N-Acetyl-alpha-D-glucosamine 1-phosphate => UDP-N-acetyl-alpha-D-glucosamine. UTP + N-Acetyl-alpha-D-glucosamine 1-phosphate <=> Diphosphate + UDP-N-acetyl-alpha-D-glucosamine (R00416, EC 2.7.7.23). Catalysed by bifunctional UDP-N-acetylglucosamine pyrophosphorylase / glucosamine-1-phosphate N-acetyltransferase: FMG_0479.
Step 5: UDP-N-acetyl-alpha-D-glucosamine => UDP-N-acetyl-3-(1-carboxyvinyl)-D-glucosamine. Phosphoenolpyruvate + UDP-N-acetyl-alpha-D-glucosamine <=> UDP-N-acetyl-3-(1-carboxyvinyl)-D-glucosamine + Orthophosphate (R00660, EC 2.5.1.7). Catalysed by UDP-N-acetylglucosamine 1-carboxyvinyltransferase: FMG_1500.
Step 6: UDP-N-acetyl-3-(1-carboxyvinyl)-D-glucosamine => UDP-N-acetylmuramate. UDP-N-acetylmuramate + NAD+ <=> UDP-N-acetyl-3-(1-carboxyvinyl)-D-glucosamine + NADH + H+ (R03191, EC 1.3.1.98). Catalysed by UDP-N-acetylmuramate dehydrogenase: FMG_1086. Alternatively: UDP-N-acetylmuramate + NADP+ <=> UDP-N-acetyl-3-(1-carboxyvinyl)-D-glucosamine + NADPH + H+ (R03192, EC 1.3.1.98). Catalysed by UDP-N-acetylmuramate dehydrogenase: FMG_1086.

[UDP-Glc biosynthesis, Glc => UDP-Glc (module M00549, partly present)]
Step 1: alpha-D-Glucose => alpha-D-Glucose 6-phosphate. Reaction R01786 or R02189. No gene is listed for this step.
Step 2: alpha-D-Glucose 6-phosphate <=> D-Glucose 1-phosphate. D-Glucose 1-phosphate <=> alpha-D-Glucose 6-phosphate (R00959, EC 5.4.2.2). Catalysed by phosphoglucomutase: FMG_1032.
Step 3: D-Glucose 1-phosphate <=> UDP-glucose. UTP + D-Glucose 1-phosphate <=> Diphosphate + UDP-glucose (R00289, EC 2.7.7.9). Catalysed by UTP--glucose-1-phosphate uridylyltransferase: FMG_1511.

[Further reactions]
  UDP-N-acetyl-alpha-D-glucosamine <=> UDP-N-acetyl-D-mannosamine (R00420, EC 5.1.3.14). Catalysed by UDP-N-acetylglucosamine 2-epimerase (non-hydrolysing): FMG_0129.
  alpha-D-Glucose 6-phosphate <=> beta-D-Fructose 6-phosphate (R02740, EC 5.3.1.9). Catalysed by glucose-6-phosphate isomerase: FMG_0282.
  alpha-D-Glucose 6-phosphate <=> D-Fructose 6-phosphate (R13199, EC 5.3.1.9). Catalysed by glucose-6-phosphate isomerase: FMG_0282.
  D-Glucose 1-phosphate <=> ADP-glucose. ATP + D-Glucose 1-phosphate <=> Diphosphate + ADP-glucose (R00948, EC 2.7.7.27). Catalysed by glucose-1-phosphate adenylyltransferase: FMG_1037, FMG_1038.

[Modules complete in this genome]
  UDP-GlcNAc biosynthesis, prokaryotes, Fru-6P => UDP-GlcNAc (M00909)
  UDP-MurNAc biosynthesis, Fru-6P => UDP-MurNAc (M00995)
